Organism: Rhodobacter maris. Proteins placed by automatic annotation (unreviewed entries).

Member: anhydro-N-acetylmuramic acid kinase (EC 2.7.1.170). Genes: anmK (SAMN05877831_1078, A0A285SL23)
  1,6-anhydro-N-acetyl-beta-muramate + ATP + H2O = N-acetyl-D-muramate 6-phosphate + ADP + H(+) [RHEA:24952]

Pathway: 1,6-anhydro-N-acetylmuramate degradation (amino-sugar metabolism) in Rhodobacter maris.
